Organism: Renibacterium salmoninarum ATCC 33209, genome GCF_000018885.1 (Actinomycetota); 16 of 20 orthologous groups of one pathway present.

- PurF, Glutamine phosphoribosylpyrophosphate amidotransferase (COG0034; EC 2.4.2.14): RSAL33209_RS08160 (WP_012245266.1, 528 aa)
  5-phospho-beta-D-ribosylamine + L-glutamate + diphosphate = 5-phospho-alpha-D-ribose 1-diphosphate + L-glutamine + H2O
- PurD, Phosphoribosylamine-glycine ligase (COG0151; EC 6.3.4.13): RSAL33209_RS08140 (WP_012245262.1, 434 aa)
  5-phospho-beta-D-ribosylamine + glycine + ATP = N(1)-(5-phospho-beta-D-ribosyl)glycinamide + ADP + phosphate + H(+)
- PurN, Folate-dependent phosphoribosylglycinamide formyltransferase (COG0299; EC 2.1.2.2): RSAL33209_RS00960 (WP_012243692.1, 189 aa)
  N(1)-(5-phospho-beta-D-ribosyl)glycinamide + (6R)-10-formyltetrahydrofolate = N(2)-formyl-N(1)-(5-phospho-beta-D-ribosyl)glycinamide + (6S)-5,6,7,8-tetrahydrofolate + H(+)
- PurL1, Phosphoribosylformylglycinamidine (FGAM) synthase, synthetase domain (COG0046; EC 6.3.5.3): RSAL33209_RS14835 (WP_012246723.1, 767 aa)
  N(2)-formyl-N(1)-(5-phospho-beta-D-ribosyl)glycinamide + L-glutamine + ATP + H2O = 2-formamido-N(1)-(5-O-phospho-beta-D-ribosyl)acetamidine + L-glutamate + ADP + phosphate + H(+)
- PurL2, Phosphoribosylformylglycinamidine (FGAM) synthase, glutamine amidotransferase domain (COG0047; EC 6.3.5.3): RSAL33209_RS14830 (WP_012246722.1, 246 aa)
  N(2)-formyl-N(1)-(5-phospho-beta-D-ribosyl)glycinamide + L-glutamine + ATP + H2O = 2-formamido-N(1)-(5-O-phospho-beta-D-ribosyl)acetamidine + L-glutamate + ADP + phosphate + H(+)
- PurS, Phosphoribosylformylglycinamidine (FGAM) synthase, PurS subunit (COG1828; EC 6.3.5.3): RSAL33209_RS14825 (WP_012246721.1, 83 aa)
  N(2)-formyl-N(1)-(5-phospho-beta-D-ribosyl)glycinamide + L-glutamine + ATP + H2O = 2-formamido-N(1)-(5-O-phospho-beta-D-ribosyl)acetamidine + L-glutamate + ADP + phosphate + H(+)
- PurM, Phosphoribosylaminoimidazole (AIR) synthetase (COG0150; EC 6.3.3.1): RSAL33209_RS08165 (WP_012245267.1, 372 aa)
  2-formamido-N(1)-(5-O-phospho-beta-D-ribosyl)acetamidine + ATP = 5-amino-1-(5-phospho-beta-D-ribosyl)imidazole + ADP + phosphate + H(+)
- PurK, Phosphoribosylaminoimidazole carboxylase (NCAIR synthetase) (COG0026; EC 6.3.4.18): RSAL33209_RS13300 (WP_012246389.1, 391 aa)
  5-amino-1-(5-phospho-beta-D-ribosyl)imidazole + hydrogencarbonate + ATP = 5-carboxyamino-1-(5-phospho-D-ribosyl)imidazole + ADP + phosphate + 2 H(+)
- PurE, Phosphoribosylcarboxyaminoimidazole (NCAIR) mutase (COG0041; EC 5.4.99.18): RSAL33209_RS13305 (WP_012246390.1, 190 aa)
  5-carboxyamino-1-(5-phospho-D-ribosyl)imidazole + H(+) = 5-amino-1-(5-phospho-D-ribosyl)imidazole-4-carboxylate
- PurC, Phosphoribosylaminoimidazole-succinocarboxamide (SAICAR) synthase (COG0152; EC 6.3.2.6): RSAL33209_RS08135 (WP_012245261.1, 298 aa)
  5-amino-1-(5-phospho-D-ribosyl)imidazole-4-carboxylate + L-aspartate + ATP = (2S)-2-[5-amino-1-(5-phospho-beta-D-ribosyl)imidazole-4-carboxamido]succinate + ADP + phosphate + 2 H(+)
- PurB, Adenylosuccinate lyase (COG0015; EC 4.3.2.2): RSAL33209_RS02640 (WP_012244077.1, 471 aa)
  (1) N(6)-(1,2-dicarboxyethyl)-AMP = fumarate + AMP. (2) (2S)-2-[5-amino-1-(5-phospho-beta-D-ribosyl)imidazole-4-carboxamido]succinate = 5-amino-1-(5-phospho-beta-D-ribosyl)imidazole-4-carboxamide + fumarate
- PurH, Phosphoribosylaminoimidazolecarboxamide formyltransferase (AICAR transformylase) (COG0138; EC 2.1.2.3): RSAL33209_RS01000 (WP_041684938.1, 541 aa)
  (6R)-10-formyltetrahydrofolate + 5-amino-1-(5-phospho-beta-D-ribosyl)imidazole-4-carboxamide = 5-formamido-1-(5-phospho-D-ribosyl)imidazole-4-carboxamide + (6S)-5,6,7,8-tetrahydrofolate
- PurA, Adenylosuccinate synthase (COG0104; EC 6.3.4.4): RSAL33209_RS14900 (WP_041685919.1, 429 aa)
  IMP + L-aspartate + GTP = N(6)-(1,2-dicarboxyethyl)-AMP + GDP + phosphate + 2 H(+)
- GuaB, IMP dehydrogenase/GMP reductase (COG0516; EC 1.1.1.205): RSAL33209_RS06030 (WP_012244812.1, 488 aa), RSAL33209_RS07715 (WP_012245172.1, 505 aa)
  IMP + NAD(+) + H2O = XMP + NADH + H(+)
- GuaA1, GMP synthase, glutamine amidotransferase domain (COG0518; EC 6.3.5.2): RSAL33209_RS07290 (WP_012245081.1, 230 aa), RSAL33209_RS07675 (WP_012245162.1, 529 aa)
  XMP + L-glutamine + ATP + H2O = GMP + L-glutamate + AMP + diphosphate + 2 H(+)
- GuaA2, GMP synthase, PP-ATPase domain/subunit (COG0519; EC 6.3.5.2): RSAL33209_RS07675 (WP_012245162.1, 529 aa)
  XMP + L-glutamine + ATP + H2O = GMP + L-glutamate + AMP + diphosphate + 2 H(+)
Not found in this genome: PurT (COG0027), PurU (COG0788), PurP (COG1759), PurO (COG3363)

Pathway or system: Purine biosynthesis.
